Pathway: Glucagon signaling pathway - Piliocolobus tephrosceles (Ugandan red Colobus)
KEGG pathway pteh04922
Organism: Piliocolobus tephrosceles (Ugandan red Colobus) (Eukaryotes > Animals > Mammals > Primates)
Derived from the reference map by orthology, which does not show that the pathway is active here.
Class: Organismal Systems > Endocrine system

Glucagon is conventionally regarded as a counterregulatory hormone for insulin and plays a critical anti-hypoglycemic role by maintaining glucose homeostasis in both animals and humans. To increase blood glucose, glucagon promotes hepatic glucose output by increasing glycogenolysis and gluconeogenesis and by decreasing glycogenesis and glycolysis in a concerted fashion via multiple mechanisms. Glucagon also stimulates hepatic mitochondrial beta-oxidation to supply energy for glucose production. Glucagon performs its main effect via activation of adenylate cyclase. The adenylate-cyclase-derived cAMP activates protein kinase A (PKA), which then phosphorylates downstream targets, such as cAMP response element binding protein (CREB) and the bifunctional enzyme 6-phosphofructo-2-kinase/ fructose-2,6-bisphosphatase (one of the isoforms being PFK/FBPase 1, encoded by PFKFB1).

[Interactions and regulation (reference wiring, genes placed by orthology)]
* AKT2/AKT3/AKT1 activates PDE3B.
* PDE3B inhibits 3',5'-Cyclic AMP.
* 3',5'-Cyclic AMP activates PRKACA/PRKACG/PRKACB.
* PRKACA/PRKACG/PRKACB activates CREB1 group (CREB1, ATF2, ATF4, CREB3L3, CREB3L4, CREB3L1, CREB3, CREB3L2, CREB5, 111548140 [ATF4]), ITPR1/ITPR2/ITPR3, PFKFB1 and the complex of PHKB group (PHKB, PHKA1, PHKA2, PHKG2, PHKG1) + CALM2 group (CALM2, CALM3, CALML6, CALML3, CALML5, CALM1, CALML4, 111552915 [CALM], 111552555 [CALM], 111553144 [CALM], 111554058 [CALM], 111549204 [CALM], 111527468 [CALM], 111540495 [CALM]) by phosphorylation.
* PRKACA/PRKACG/PRKACB inhibits SIK2, GYS1/GYS2 and PKM by phosphorylation.
* PRKACA/PRKACG/PRKACB indirectly activates PPP4R3B group (PPP4R3B, PPP4R3C, PPP4R3A, PPP4C) and PRKAA2 group (PRKAA2, PRKAA1, PRKAB1, PRKAB2, PRKAG1, PRKAG2, PRKAG3).
* CREB1 group changes state to CREB1 group.
* PPP4R3B group inhibits CRTC2 by dephosphorylation.
* CRTC2 changes state to CRTC2.
* SIK2 inhibits CRTC2 by phosphorylation.
* PRKAA2 group inhibits ACACA/ACACB by phosphorylation.
* The complex of PHKB group + CALM2 group activates PYGM/PYGB/PYGL by phosphorylation.
* The complex of CREB1 group + CRTC2 + CREBBP/EP300 induces expression of PPARGC1A, SIK1, G6PC2/G6PC1/G6PC3, PCK2/PCK1 and CPT1B/CPT1C/111522235 [CPT1A].
* PPARGC1A changes state to PPARGC1A.
* SIK1 inhibits CRTC2 by phosphorylation.
* GCG activates GCGR.
* GCGR activates GNAS/111555638 [GNAS] and 111543374 [GNAQ].
* 111543374 [GNAQ] activates PLCB4 group (PLCB4, PLCB3, PLCB2, PLCB1).
* PLCB4 group activates D-myo-Inositol 1,4,5-trisphosphate.
* D-myo-Inositol 1,4,5-trisphosphate activates ITPR1/ITPR2/ITPR3.
* GNAS/111555638 [GNAS] activates ADCY2.
* ADCY2 activates 3',5'-Cyclic AMP.
* Calcium cation activates CAMK2B group (CAMK2B, CAMK2A, CAMK2G, CAMK2D) and PPP3CC group (PPP3CC, PPP3CB, PPP3CA, PPP3R1, PPP3R2).
* PPP3CC group activates CRTC2 by dephosphorylation.
* CAMK2B group indirectly activates FOXO1 by phosphorylation.
* FOXO1 changes state to FOXO1.
* The complex of PPARGC1A + PPARA induces expression of G6PC2/G6PC1/G6PC3, PCK2/PCK1 and CPT1B/CPT1C/111522235 [CPT1A].
* The complex of PPARGC1A + FOXO1 induces expression of G6PC2/G6PC1/G6PC3, PCK2/PCK1 and CPT1B/CPT1C/111522235 [CPT1A].
* Malonyl-CoA inhibits CPT1B/CPT1C/111522235 [CPT1A].
* PRMT1 activates FOXO1.
* beta-D-Fructose 2,6-bisphosphate activates PFKP/PFKM/PFKL.
* beta-D-Fructose 2,6-bisphosphate inhibits FBP2/FBP1.

[Genes]
* AKT2 (111554120): RAC-beta serine/threonine-protein kinase isoform X1 [K04456; EC 2.7.11.1]
* AKT3 (111545216): RAC-gamma serine/threonine-protein kinase isoform X1 [K04456; EC 2.7.11.1]
* AKT1 (111538340): RAC-alpha serine/threonine-protein kinase [K04456; EC 2.7.11.1]
* PDE3B (111555083): cGMP-inhibited 3',5'-cyclic phosphodiesterase B isoform X1 [K13296; EC 3.1.4.17]
* GCG (111546066): glucagon [K05259]
* GCGR (111542566): glucagon receptor [K04583]
* GNAS (111555637): guanine nucleotide-binding protein G(s) subunit alpha isoform X6 [K04632]
* 111555638: neuroendocrine secretory protein 55 [K04632]
* ADCY2 (111546755): adenylate cyclase type 2 [K08042; EC 4.6.1.1]
* PRKACA (111523821): LOW QUALITY PROTEIN: cAMP-dependent protein kinase catalytic subunit alpha [K04345; EC 2.7.11.11]
* PRKACG (111543418): cAMP-dependent protein kinase catalytic subunit gamma isoform X1 [K04345; EC 2.7.11.11]
* PRKACB (111540404): cAMP-dependent protein kinase catalytic subunit beta isoform X1 [K04345; EC 2.7.11.11]
* CREB1 (111547676): cyclic AMP-responsive element-binding protein 1 isoform X1 [K05870]
* ATF2 (111542753): cyclic AMP-dependent transcription factor ATF-2 isoform X1 [K04450]
* 111548140: cyclic AMP-dependent transcription factor ATF-4 [K04374]
* ATF4 (111548991): cyclic AMP-dependent transcription factor ATF-4 [K04374]
* CREB3L3 (111521981): cyclic AMP-responsive element-binding protein 3-like protein 3 isoform X1 [K09048]
* CREB3L4 (111543707): cyclic AMP-responsive element-binding protein 3-like protein 4 [K09048]
* CREB3L1 (111544982): cyclic AMP-responsive element-binding protein 3-like protein 1 [K09048]
* CREB3 (111536760): cyclic AMP-responsive element-binding protein 3 [K09048]
* CREB3L2 (111524755): cyclic AMP-responsive element-binding protein 3-like protein 2 [K09048]
* CREB5 (111551841): cyclic AMP-responsive element-binding protein 5 isoform X1 [K09047]
* PPP4R3B (111553449): serine/threonine-protein phosphatase 4 regulatory subunit 3B isoform X1 [K17491]
* PPP4R3C (111535955): protein PPP4R3C [K17491]
* PPP4R3A (111538222): serine/threonine-protein phosphatase 4 regulatory subunit 3A isoform X1 [K17491]
* PPP4C (111525657): serine/threonine-protein phosphatase 4 catalytic subunit [K15423; EC 3.1.3.16]
* CRTC2 (111543705): CREB-regulated transcription coactivator 2 isoform X1 [K16333]
* SIK2 (111540118): serine/threonine-protein kinase SIK2 isoform X1 [K16311; EC 2.7.11.1]
* CREBBP (111551734): CREB-binding protein isoform X1 [K04498; EC 2.3.1.48]
* EP300 (111548964): histone acetyltransferase p300 isoform X1 [K04498; EC 2.3.1.48]
* PPARGC1A (111549861): peroxisome proliferator-activated receptor gamma coactivator 1-alpha isoform X1 [K07202]
* SIK1 (111526522): serine/threonine-protein kinase SIK1 isoform X1 [K19008; EC 2.7.11.1]
* 111543374: guanine nucleotide-binding protein G(q) subunit alpha [K04634]
* PLCB4 (111546451): 1-phosphatidylinositol 4,5-bisphosphate phosphodiesterase beta-4 [K05858; EC 3.1.4.11]
* PLCB3 (111522292): 1-phosphatidylinositol 4,5-bisphosphate phosphodiesterase beta-3 [K05858; EC 3.1.4.11]
* PLCB2 (111524236): 1-phosphatidylinositol 4,5-bisphosphate phosphodiesterase beta-2 isoform X1 [K05858; EC 3.1.4.11]
* PLCB1 (111546452): 1-phosphatidylinositol 4,5-bisphosphate phosphodiesterase beta-1 isoform X1 [K05858; EC 3.1.4.11]
* ITPR1 (111546970): inositol 1,4,5-trisphosphate receptor type 1 isoform X1 [K04958]
* ITPR2 (111540617): inositol 1,4,5-trisphosphate receptor type 2 isoform X1 [K04959]
* ITPR3 (111543148): inositol 1,4,5-trisphosphate receptor type 3 [K04960]
* PPP3CC (111545684): serine/threonine-protein phosphatase 2B catalytic subunit gamma isoform isoform X1 [K04348; EC 3.1.3.16]
* PPP3CB (111537850): serine/threonine-protein phosphatase 2B catalytic subunit beta isoform isoform X1 [K04348; EC 3.1.3.16]
* PPP3CA (111547968): serine/threonine-protein phosphatase 2B catalytic subunit alpha isoform isoform X1 [K04348; EC 3.1.3.16]
* PPP3R1 (111550575): calcineurin subunit B type 1 isoform X1 [K06268]
* PPP3R2 (111536216): calcineurin subunit B type 2 [K06268]
* CAMK2B (111552236): calcium/calmodulin-dependent protein kinase type II subunit beta isoform X1 [K04515; EC 2.7.11.17]
* CAMK2A (111552636): calcium/calmodulin-dependent protein kinase type II subunit alpha isoform X1 [K04515; EC 2.7.11.17]
* CAMK2G (111537843): calcium/calmodulin-dependent protein kinase type II subunit gamma isoform X1 [K04515; EC 2.7.11.17]
* CAMK2D (111547908): calcium/calmodulin-dependent protein kinase type II subunit delta isoform X1 [K04515; EC 2.7.11.17]
* FOXO1 (111540508): forkhead box protein O1 [K07201]
* SIRT1 (111537942): NAD-dependent protein deacetylase sirtuin-1 isoform X1 [K11411; EC 2.3.1.286]
* PPARA (111548903): peroxisome proliferator-activated receptor alpha isoform X1 [K07294]
* PRMT1 (111519960): protein arginine N-methyltransferase 1 isoform X1 [K11434; EC 2.1.1.319]
* G6PC2 (111524520): glucose-6-phosphatase 2 isoform X1 [K01084; EC 3.1.3.9]
* G6PC1 (111537261): glucose-6-phosphatase isoform X1 [K01084; EC 3.1.3.9]
* G6PC3 (111525832): glucose-6-phosphatase 3 isoform X1 [K01084; EC 3.1.3.9]
* PCK2 (111552909): phosphoenolpyruvate carboxykinase [GTP], mitochondrial isoform X2 [K01596; EC 4.1.1.32]
* PCK1 (111555669): phosphoenolpyruvate carboxykinase, cytosolic [GTP] [K01596; EC 4.1.1.32]
* 111522235: carnitine O-palmitoyltransferase 1, liver isoform isoform X1 [K08765; EC 2.3.1.21]
* CPT1B (111549110): carnitine O-palmitoyltransferase 1, muscle isoform [K19523; EC 2.3.1.21]
* CPT1C (111519958): carnitine O-palmitoyltransferase 1, brain isoform isoform X1 [K19524; EC 2.3.1.21]
* GYS1 (111520086): glycogen [starch] synthase, muscle isoform X1 [K00693; EC 2.4.1.11]
* GYS2 (111540567): glycogen [starch] synthase, liver [K00693; EC 2.4.1.11]
* PHKB (111524412): phosphorylase b kinase regulatory subunit beta [K07190]
* PHKA1 (111535880): phosphorylase b kinase regulatory subunit alpha, skeletal muscle isoform isoform X1 [K07190]
* PHKA2 (111531705): phosphorylase b kinase regulatory subunit alpha, liver isoform [K07190]
* PHKG2 (111525612): phosphorylase b kinase gamma catalytic chain, liver/testis isoform [K00871; EC 2.7.11.19]
* PHKG1 (111528016): phosphorylase b kinase gamma catalytic chain, skeletal muscle/heart isoform [K00871; EC 2.7.11.19]
* CALM2 (111550424): calmodulin-2 [K02183]
* CALM3 (111520111): calmodulin-3 isoform X2 [K02183]
* 111552915: calmodulin-like [K02183]
* 111552555: calmodulin-like [K02183]
* 111553144: calmodulin-alpha-like [K02183]
* CALML6 (111533474): calmodulin-like protein 6 [K02183]
* CALML3 (111554863): calmodulin-like protein 3 [K02183]
* CALML5 (111554874): calmodulin-like protein 5 [K02183]
* CALM1 (111538211): calmodulin-1 [K02183]
* 111554058: calmodulin-like [K02183]
* CALML4 (111548339): LOW QUALITY PROTEIN: calmodulin-like protein 4 [K02183]
* 111549204: calmodulin-alpha-like [K02183]
* 111527468: calmodulin-like [K02183]
* 111540495: calmodulin [K02183]
* PYGM (111522361): glycogen phosphorylase, muscle form [K00688; EC 2.4.1.1]
* PYGB (111527257): glycogen phosphorylase, brain form [K00688; EC 2.4.1.1]
* PYGL (111549438): glycogen phosphorylase, liver form [K00688; EC 2.4.1.1]
* PFKFB1 (111535799): 6-phosphofructo-2-kinase/fructose-2, 6-bisphosphatase 1 [K19028; EC 2.7.1.105, 3.1.3.46]
* PRKAA2 (111523274): 5'-AMP-activated protein kinase catalytic subunit alpha-2 isoform X1 [K07198; EC 2.7.11.31]
* PRKAA1 (111545491): 5'-AMP-activated protein kinase catalytic subunit alpha-1 isoform X1 [K07198; EC 2.7.11.31]
* PRKAB1 (111537590): 5'-AMP-activated protein kinase subunit beta-1 isoform X1 [K07199]
* PRKAB2 (111527236): 5'-AMP-activated protein kinase subunit beta-2 isoform X1 [K07199]
* PRKAG1 (111542041): 5'-AMP-activated protein kinase subunit gamma-1 isoform X1 [K07200]
* PRKAG2 (111551530): 5'-AMP-activated protein kinase subunit gamma-2 isoform X6 [K07200]
* PRKAG3 (111546071): 5'-AMP-activated protein kinase subunit gamma-3 [K07200]
* ACACA (111537683): acetyl-CoA carboxylase 1 isoform X1 [K11262; EC 6.4.1.2, 6.3.4.14, 2.1.3.15]
* ACACB (111538813): LOW QUALITY PROTEIN: acetyl-CoA carboxylase 2 [K01946; EC 6.4.1.2, 6.3.4.14, 2.1.3.15]
* SLC2A1 (111548717): solute carrier family 2, facilitated glucose transporter member 1 [K07299]
* SLC2A2 (111543526): solute carrier family 2, facilitated glucose transporter member 2 isoform X1 [K07593]
* GCK (111552288): hexokinase-4 isoform X1 [K12407; EC 2.7.1.2]
* FBP2 (111521689): fructose-1,6-bisphosphatase isozyme 2 [K03841; EC 3.1.3.11]
* FBP1 (111521703): fructose-1,6-bisphosphatase 1 isoform X1 [K03841; EC 3.1.3.11]
* PFKP (111527004): ATP-dependent 6-phosphofructokinase, platelet type [K00850; EC 2.7.1.11]
* PFKM (111555286): ATP-dependent 6-phosphofructokinase, muscle type isoform X1 [K00850; EC 2.7.1.11]
* PFKL (111527319): ATP-dependent 6-phosphofructokinase, liver type [K00850; EC 2.7.1.11]
* 111541598: phosphoglycerate mutase 1-like [K01834; EC 5.4.2.11]
* PGAM2 (111552306): phosphoglycerate mutase 2 [K01834; EC 5.4.2.11]
* 111536396: phosphoglycerate mutase 1-like [K01834; EC 5.4.2.11]
* 111536793: LOW QUALITY PROTEIN: phosphoglycerate mutase 1 [K01834; EC 5.4.2.11]
* 111525727: phosphoglycerate mutase 1-like [K01834; EC 5.4.2.11]
* PGAM1 (111538757): phosphoglycerate mutase 1 [K01834; EC 5.4.2.11]
* 111548475: phosphoglycerate mutase 1 [K01834; EC 5.4.2.11]
* PKM (111548313): pyruvate kinase PKM isoform X1 [K00873; EC 2.7.1.40]
* 111533570: uncharacterized protein LOC111533570 [K00161; EC 1.2.4.1]
* PDHA2 (111527142): pyruvate dehydrogenase E1 component subunit alpha, testis-specific form, mitochondrial isoform X1 [K00161; EC 1.2.4.1]
* 111531707: pyruvate dehydrogenase E1 component subunit alpha, somatic form, mitochondrial [K00161; EC 1.2.4.1]
* PDHB (111534045): pyruvate dehydrogenase E1 component subunit beta, mitochondrial [K00162; EC 1.2.4.1]
* LDHA (111534913): L-lactate dehydrogenase A chain [K00016; EC 1.1.1.27]
* LDHAL6A (111555090): L-lactate dehydrogenase A-like 6A [K00016; EC 1.1.1.27]
* LDHAL6B (111553705): L-lactate dehydrogenase A-like 6B [K00016; EC 1.1.1.27]
* 111524323: L-lactate dehydrogenase B chain-like [K00016; EC 1.1.1.27]
* LDHC (111555091): L-lactate dehydrogenase C chain isoform X1 [K00016; EC 1.1.1.27]
* 111525097: L-lactate dehydrogenase B chain-like isoform X1 [K00016; EC 1.1.1.27]
* LDHB (111540640): L-lactate dehydrogenase B chain isoform X1 [K00016; EC 1.1.1.27]

[Compounds on the reference map, across all species]
Pyruvate; Acetyl-CoA; 2-Oxoglutarate; D-Glucose; Oxaloacetate; Acyl-CoA; Succinate; Phosphoenolpyruvate; Calcium cation; Malonyl-CoA; D-Fructose 6-phosphate; D-Glucose 1-phosphate; Fumarate; (S)-Malate; Citrate; Glycogen; (S)-Lactate; 3-Phospho-D-glycerate; Isocitrate; D-Fructose 1,6-bisphosphate; 3',5'-Cyclic AMP; 2-Phospho-D-glycerate; beta-D-Fructose 2,6-bisphosphate; alpha-D-Glucose 6-phosphate; beta-D-Glucose 6-phosphate; D-myo-Inositol 1,4,5-trisphosphate

[Related pathways]
* Glycolysis / Gluconeogenesis; Citrate cycle (TCA cycle); Fatty acid biosynthesis; Oxidative phosphorylation; Calcium signaling pathway; cAMP signaling pathway; FoxO signaling pathway; Insulin signaling pathway
